Glycosylphosphatidylinositol-anchor biosynthesis in Lachancea lanzarotensis

Class: Glycolipid biosynthesis. Proteins placed by automatic annotation (unreviewed entries).

Member: phosphatidylinositol N-acetylglucosaminyltransferase (EC 2.4.1.198). Genes: LALA0_S10e05974g (A0A0C7NCZ5)
  a 1,2-diacyl-sn-glycero-3-phospho-(1D-myo-inositol) + UDP-N-acetyl-alpha-D-glucosamine = a 6-(N-acetyl-alpha-D-glucosaminyl)-1-(1,2-diacyl-sn-glycero-3-phospho)-1D-myo-inositol + UDP + H(+) [RHEA:14789]
Other members. Genes: LALA0_S03e03950g (A0A0C7MNR0), LALA0_S04e03422g (A0A0C7MPU3), LALA0_S06e00848g (A0A0C7MRV8), LALA0_S08e06788g (A0A0C7MUV4), LALA0_S09e01574g (A0A0C7MV24), LALA0_S01e13542g (A0A0C7MYI7), LALA0_S02e00276g (A0A0C7N2M8), LALA0_S01e04390g (A0A0C7N3V5), LALA0_S11e00364g (A0A0C7N8N7), LALA0_S05e03818g (A0A0C7NA47), LALA0_S09e05996g (A0A0C7NE04), LALA0_S13e00364g (A0A0C7NE82), LALA0_S11e04346g (A0A0C7NFF3), LALA0_S13e01882g (A0A0C7NGB4)
